EMBL GEMs Tissierella praeacuta DSM 18095: Pyruvate metabolism
Organism: Tissierella praeacuta DSM 18095
4 reactions and 3 genes.
The model file names no subsystems; reactions are grouped by the subsystem or pathway that their identifiers have in BiGG, VMH, KEGG or MetaCyc, so a group may be only a fragment of its pathway.

1. Acetate kinase, EC 2.7.2.15
   Acetate + ATP <-> Acetyl phosphate + ADP  (cytosol)
   Genes: DYH41_RS07820 [WP_072972556_1]

2. Phosphotransacetylase, EC 2.3.1.8
   Acetyl-CoA + Phosphate <-> Acetyl phosphate + CoA  (cytosol)
   Genes: DYH41_RS03650 [WP_072975470_1]

3. Lactate racemase, EC 5.1.2.1
   L-Lactate <-> D-Lactate  (cytosol)

4. Oxaloacetate decarboxylase, EC 4.1.1.3
   H+ + Oxaloacetate -> CO2 + Pyruvate  (cytosol)
   Genes: DYH41_RS07160 [WP_072972136_1]